Organism: Lactuca sativa
Source: MapMan bin assignment (PLAZA 5.0)

Genes assigned to this bin (4):
Lsat_1_v5_gn_3_10960 Lsat_1_v5_gn_3_8340 Lsat_1_v5_gn_6_12580 Lsat_1_v5_gn_6_83821

MapMan bin: Carbohydrate metabolism > nucleotide sugar biosynthesis > UDP-D-glucose 4-epimerase
Identifier: 3.13.8
Parent bin: Carbohydrate metabolism > nucleotide sugar biosynthesis
